Organism: Aquimarina intermedia. Proteins placed by automatic annotation (unreviewed entries).

Sub-pathway: (S)-malate from isocitrate
Step 2 of 2: malate synthase (EC 2.3.3.9). Genes: BD809_101441 (A0A5S5CF41)
  glyoxylate + acetyl-CoA + H2O = (S)-malate + CoA + H(+) [RHEA:18181]

Pathway: glyoxylate cycle (carbohydrate metabolism) in Aquimarina intermedia.
